One subsystem of EMBL GEMs Marinitoga hydrogenitolerans DSM 16785, a genome-scale metabolic model of Marinitoga hydrogenitolerans DSM 16785: 4 reactions and 6 genes.
The model file names no subsystems; reactions are grouped by the subsystem or pathway that their identifiers have in BiGG, VMH, KEGG or MetaCyc, so a group may be only a fragment of its pathway.

1. Isobutyryl-CoA mutase, EC 5.4.99.13
   Butanoyl-CoA <-> Isobutyryl-CoA  (cytosol)
   Genes: WP_072865480.1 and WP_072865482.1

2. Inositol 2-dehydrogenase, EC 1.1.1.18
   Myo-Inositol + NAD+ -> H+ + NADH + 2-Inosose  (cytosol)
   Genes: WP_072862905.1

3. 3-oxoacid CoA-transferase (Succinyl-CoA: acetoacetate), EC 2.8.3.5
   Acetoacetate + Succinyl-CoA -> Acetoacetyl-CoA + Succinate  (cytosol)
   Genes: WP_072864845.1 or WP_072865603.1

4. Pyruvate,phosphate dikinase., EC 2.7.9.1
   ATP + Phosphate + Pyruvate -> AMP + H+ + Phosphoenolpyruvate + Diphosphate  (cytosol)
   Genes: WP_072863819.1

Genes: WP_072865480.1, WP_072865482.1, WP_072862905.1, WP_072864845.1, WP_072865603.1, WP_072863819.1

Subsystem: Central Metabolism